Organism: Triticum timopheevii subsp. timopheevii

Inferred computationally, by protein orthology, from the curated rice pathway; names of forms and residue numbers follow that pathway's proteins.

Steps (the source gives no order):

Reaction 1: Binding of IPA1 and TBA1
Inputs: Homologues of IPA1 (SPL14)
Outputs: TB1:IPA1 (SPL14)
Takes place in: nucleoplasm
Where:
  Homologues of IPA1 (SPL14) = any of Tritim_EIv0.3_1421240, Tritim_EIv0.3_1559910
  TB1:IPA1 (SPL14) = complex of Homologues of IPA1 (SPL14)

Reaction 2: Binding of SUB1A with SAB22
Inputs: Tritim_EIv0.3_0955710 + Tritim_EIv0.3_0945070
Outputs: SUB1C:SAB22
Takes place in: nucleoplasm
Where:
  SUB1C:SAB22 = complex of Tritim_EIv0.3_0955710, Tritim_EIv0.3_0945070

Reaction 3: Binding of SUB1C and SAB22
Inputs: Tritim_EIv0.3_0955710 + Tritim_EIv0.3_0945070
Outputs: SUB1C:SAB22
Takes place in: nucleoplasm

Genes (4): Tritim_EIv0.3_0945070, Tritim_EIv0.3_0955710, Tritim_EIv0.3_1421240, Tritim_EIv0.3_1559910

Name of the pathway: Underwater shoot and internode elongation
Plant Reactome R-TTI-9030908; GO: response to water (GO:0009415)

Parent pathway: Response to submergence